L-tryptophan degradation via pyruvate pathway in Tepidanaerobacter acetatoxydans Re1

Class: Amino-acid degradation. Proteins placed by automatic annotation (unreviewed entries).

Sub-pathway: indole and pyruvate from L-tryptophan
Step 1 of 1: tryptophanase (EC 4.1.99.1). Genes: tnaA (TEPIRE1_2524, F4LT61)
  L-tryptophan + H2O = indole + pyruvate + NH4(+) [RHEA:19553]
